Thiamine diphosphate biosynthesis in Trujillonella endophytica

Class: Cofactor biosynthesis. Proteins placed by automatic annotation (unreviewed entries).

Sub-pathway: 4-amino-2-methyl-5-diphosphomethylpyrimidine from 5-amino-1-(5-phospho-D-ribosyl)imidazole
Step 2 of 3: hydroxymethylpyrimidine kinase (EC 2.7.1.49); phosphooxymethylpyrimidine kinase (EC 2.7.4.7). Genes: SAMN05660991_03490 (A0A1H8VE88)
  4-amino-5-hydroxymethyl-2-methylpyrimidine + ATP = 4-amino-2-methyl-5-(phosphooxymethyl)pyrimidine + ADP + H(+) [RHEA:23096]
  4-amino-2-methyl-5-(phosphooxymethyl)pyrimidine + ATP = 4-amino-2-methyl-5-(diphosphooxymethyl)pyrimidine + ADP [RHEA:19893]

Sub-pathway: 4-methyl-5-(2-phosphoethyl)-thiazole from 5-(2-hydroxyethyl)-4-methylthiazole
Step 1 of 1: hydroxyethylthiazole kinase (EC 2.7.1.50). Genes: thiM (SAMN05660991_03488, A0A1H8VDV6)
  5-(2-hydroxyethyl)-4-methylthiazole + ATP = 4-methyl-5-(2-phosphooxyethyl)-thiazole + ADP + H(+) [RHEA:24212]

Sub-pathway: thiamine phosphate from 4-amino-2-methyl-5-diphosphomethylpyrimidine and 4-methyl-5-(2-phosphoethyl)-thiazole
Step 1 of 1: thiamine phosphate synthase (EC 2.5.1.3). Genes: thiE (SAMN05660991_03489, A0A1H8VEA1)
  4-methyl-5-(2-phosphooxyethyl)-thiazole + 4-amino-2-methyl-5-(diphosphooxymethyl)pyrimidine + H(+) = thiamine phosphate + diphosphate [RHEA:22328]
  2-[(2R,5Z)-2-carboxy-4-methylthiazol-5(2H)-ylidene]ethyl phosphate + 4-amino-2-methyl-5-(diphosphooxymethyl)pyrimidine + 2 H(+) = thiamine phosphate + CO2 + diphosphate [RHEA:47844]
  2-(2-carboxy-4-methylthiazol-5-yl)ethyl phosphate + 4-amino-2-methyl-5-(diphosphooxymethyl)pyrimidine + 2 H(+) = thiamine phosphate + CO2 + diphosphate [RHEA:47848]

Sub-pathway: thiamine diphosphate from thiamine phosphate
Step 1 of 1: thiamine-phosphate kinase (EC 2.7.4.16). Genes: thiL (SAMN05660991_02233, A0A1H8TFX9)
  thiamine phosphate + ATP = thiamine diphosphate + ADP [RHEA:15913]

Not placed at a step:
Member: glycine oxidase (EC 1.4.3.19). Genes: SAMN05660991_03482 (A0A1H8VDE6)
  glycine + O2 + H2O = glyoxylate + H2O2 + NH4(+) [RHEA:11532]
Member: thiazole synthase (EC 2.8.1.10). Genes: thiG (SAMN05660991_03480, A0A1H8VDL7)
  [ThiS sulfur-carrier protein]-C-terminal-Gly-aminoethanethioate + 2-iminoacetate + 1-deoxy-D-xylulose 5-phosphate = [ThiS sulfur-carrier protein]-C-terminal Gly-Gly + 2-[(2R,5Z)-2-carboxy-4-methylthiazol-5(2H)-ylidene]ethyl phosphate + 2 H2O + H(+) [RHEA:26297]
Member: aminopyrimidine aminohydrolase (EC 3.5.99.2). Genes: SAMN05660991_03485 (A0A1H8VDQ4)
  4-amino-5-aminomethyl-2-methylpyrimidine + H2O = 4-amino-5-hydroxymethyl-2-methylpyrimidine + NH4(+) [RHEA:31799]
  thiamine + H2O = 5-(2-hydroxyethyl)-4-methylthiazole + 4-amino-5-hydroxymethyl-2-methylpyrimidine + H(+) [RHEA:17509]
